A KEGG organism pathway
Organism: Pseudomonas fakonensis (Prokaryotes > Bacteria > other Gammaproteobacteria > Pseudomonas)
Projected from a reference pathway through KEGG orthologs, so not all of it need apply to this organism.

Reactions:
  2-Oxo-2,3-dihydrofuran-5-acetate => 3-Oxoadipate. 2-Oxo-2,3-dihydrofuran-5-acetate + H2O <=> 3-Oxoadipate (R02991, EC 3.1.1.24). Catalysed by 3-oxoadipate enol-lactonase: pcaD (KSS94_05300).
  3-Oxoadipyl-CoA => Succinyl-CoA + Acetyl-CoA. Succinyl-CoA + Acetyl-CoA <=> CoA + 3-Oxoadipyl-CoA (R00829, EC 2.3.1.16, 2.3.1.174). Catalysed by acetyl-CoA acyltransferase: fadA (KSS94_08525); 3-oxoadipyl-CoA thiolase: pcaF (KSS94_05285).
  3,4-Dihydroxybenzoate => 3-Carboxy-cis,cis-muconate. 3,4-Dihydroxybenzoate + Oxygen <=> 3-Carboxy-cis,cis-muconate (R01631, EC 1.13.11.3). Catalysed by protocatechuate 3,4-dioxygenase, alpha subunit: pcaG (KSS94_23465); protocatechuate 3,4-dioxygenase, beta subunit: pcaH (KSS94_23470).
  3-Carboxy-cis,cis-muconate => 2-Carboxy-2,5-dihydro-5-oxofuran-2-acetate. 2-Carboxy-2,5-dihydro-5-oxofuran-2-acetate <=> 3-Carboxy-cis,cis-muconate (R03307, EC 5.5.1.2). Catalysed by 3-carboxy-cis,cis-muconate cycloisomerase: KSS94_05295.
  2-Carboxy-2,5-dihydro-5-oxofuran-2-acetate <=> 2-Oxo-2,3-dihydrofuran-5-acetate. 2-Carboxy-2,5-dihydro-5-oxofuran-2-acetate <=> 2-Oxo-2,3-dihydrofuran-5-acetate + CO2 (R03470, EC 4.1.1.44). Catalysed by 4-carboxymuconolactone decarboxylase: KSS94_22065, pcaC (KSS94_05305), KSS94_16205.
  Parapyruvate => Pyruvate. Parapyruvate <=> 2 Pyruvate (R00008, EC 4.1.3.17). Catalysed by 4-hydroxy-4-methyl-2-oxoglutarate aldolase: KSS94_12360.
  4-Hydroxybenzoate <=> 3,4-Dihydroxybenzoate. 4-Hydroxybenzoate + Oxygen + NADPH + H+ <=> 3,4-Dihydroxybenzoate + NADP+ + H2O (R01298, EC 1.14.13.2). Catalysed by p-hydroxybenzoate 3-monooxygenase: pobA (KSS94_16065).
  4-Hydroxybenzoyl-CoA => 4-Hydroxybenzoate. 4-Hydroxybenzoyl-CoA + H2O <=> 4-Hydroxybenzoate + CoA (R01301, EC 3.1.2.23). Catalysed by 4-hydroxybenzoyl-CoA thioesterase: ybgC (KSS94_20485).
  3-Hydroxypimeloyl-CoA => 3-Oxopimeloyl-CoA. 3-Hydroxypimeloyl-CoA + NAD+ <=> 3-Oxopimeloyl-CoA + NADH + H+ (R05305, EC 1.1.1.35). Catalysed by 3-hydroxyacyl-CoA dehydrogenase / enoyl-CoA hydratase / 3-hydroxybutyryl-CoA epimerase / enoyl-CoA isomerase: fadB (KSS94_08520).
  3-Oxopimeloyl-CoA => Glutaryl-CoA. 3-Oxopimeloyl-CoA + CoA <=> Glutaryl-CoA + Acetyl-CoA (R05586, EC 2.3.1.16). Catalysed by acetyl-CoA acyltransferase: fadA.
  Glutaryl-CoA => Crotonoyl-CoA. Glutaryl-CoA + Electron-transferring flavoprotein <=> Crotonoyl-CoA + Reduced electron-transferring flavoprotein + CO2 (R02488, EC 1.3.8.6). Catalysed by glutaryl-CoA dehydrogenase: KSS94_00565.
  Crotonoyl-CoA => (S)-3-Hydroxybutanoyl-CoA. (S)-3-Hydroxybutanoyl-CoA <=> Crotonoyl-CoA + H2O (R03026, EC 4.2.1.17). Catalysed by enoyl-CoA hydratase: KSS94_17835; 3-hydroxyacyl-CoA dehydrogenase / enoyl-CoA hydratase / 3-hydroxybutyryl-CoA epimerase / enoyl-CoA isomerase: fadB.
  (S)-3-Hydroxybutanoyl-CoA => Acetoacetyl-CoA. (S)-3-Hydroxybutanoyl-CoA + NADP+ <=> Acetoacetyl-CoA + NADPH + H+ (R01976, EC 1.1.1.157). Catalysed by 3-hydroxybutyryl-CoA dehydrogenase: KSS94_13330.
  Acetoacetyl-CoA => Acetyl-CoA. 2 Acetyl-CoA <=> CoA + Acetoacetyl-CoA (R00238, EC 2.3.1.16, 2.3.1.9). Catalysed by acetyl-CoA C-acetyltransferase: KSS94_23710, KSS94_04245, KSS94_13335, KSS94_17845; acetyl-CoA acyltransferase: fadA.
  4-Carboxy-4-hydroxy-2-oxoadipate <=> Oxaloacetate + Pyruvate (R00350, EC 4.1.3.17). Catalysed by 4-hydroxy-4-methyl-2-oxoglutarate aldolase: KSS94_12360.

The pathway described above: Benzoate degradation - Pseudomonas fakonensis
KEGG pathway pfak00362
Class: Metabolism > Xenobiotics biodegradation and metabolism
